Glycolysis in Sphingobacterium alkalisoli

Class: Carbohydrate degradation. Proteins placed by automatic annotation (unreviewed entries).

Sub-pathway: D-glyceraldehyde 3-phosphate and glycerone phosphate from D-glucose
Step 2 of 4: glucose-6-phosphate isomerase (EC 5.3.1.9). Genes: pgi (FAZ19_22205, A0A4U0GS99)
  alpha-D-glucose 6-phosphate = beta-D-fructose 6-phosphate [RHEA:11816]
Step 3 of 4: 6-phosphofructokinase (EC 2.7.1.11). Genes: pfkA (FAZ19_18310, A0A4U0GWM0), pfkA (FAZ19_01835, A0A4U0H829)
  beta-D-fructose 6-phosphate + ATP = beta-D-fructose 1,6-bisphosphate + ADP + H(+) [RHEA:16109]
Step 4 of 4: fructose-bisphosphate aldolase (EC 4.1.2.13). Genes: fbaA (FAZ19_10585, A0A4U0H1X0)
  beta-D-fructose 1,6-bisphosphate = D-glyceraldehyde 3-phosphate + dihydroxyacetone phosphate [RHEA:14729]

Sub-pathway: D-glyceraldehyde 3-phosphate from glycerone phosphate
Step 1 of 1: triose-phosphate isomerase (EC 5.3.1.1). Genes: tpiA (FAZ19_16015, A0A4U0GX70)
  D-glyceraldehyde 3-phosphate = dihydroxyacetone phosphate [RHEA:18585]

Sub-pathway: pyruvate from D-glyceraldehyde 3-phosphate
Step 2 of 5: phosphoglycerate kinase (EC 2.7.2.3). Genes: pgk (FAZ19_07820, A0A4U0H8N3)
  (2R)-3-phosphoglycerate + ATP = (2R)-3-phospho-glyceroyl phosphate + ADP [RHEA:14801]
Step 3 of 5: phosphoglycerate mutase (2,3-diphosphoglycerate-dependent) (EC 5.4.2.11); phosphoglycerate mutase (2,3-diphosphoglycerate-independent) (EC 5.4.2.12). Genes: gpmI (FAZ19_19450, A0A4V5LXW8)
  (2R)-2-phosphoglycerate = (2R)-3-phosphoglycerate [RHEA:15901]
Step 4 of 5: phosphopyruvate hydratase (EC 4.2.1.11). Genes: eno (FAZ19_08870, A0A4U0H5G5)
  (2R)-2-phosphoglycerate = phosphoenolpyruvate + H2O [RHEA:10164]
Step 5 of 5: pyruvate kinase (EC 2.7.1.40). Genes: pyk (FAZ19_03240, A0A4U0H8T2)
  pyruvate + ATP = phosphoenolpyruvate + ADP + H(+) [RHEA:18157]
